# Arginine biosynthesis - Solanum verrucosum
KEGG pathway sver00220
Organism: Solanum verrucosum (Eukaryotes > Plants > Eudicots > Nightshade family)
Genes are placed on KEGG's reference pathway by orthology. The organism may not use every step.
Only part of this genome's gene assignments is listed here.
Class: Metabolism > Amino acid metabolism

[Ornithine biosynthesis, glutamate => ornithine (module M00028, partly present)]
1) L-Glutamate => N-Acetyl-L-glutamate. Reaction R00259.
2) N-Acetyl-L-glutamate => N-Acetyl-L-glutamate 5-phosphate. ATP + N-Acetyl-L-glutamate <=> ADP + N-Acetyl-L-glutamate 5-phosphate (R02649, EC 2.7.2.8). Catalysed by acetylglutamate kinase: 125835941.
3) N-Acetyl-L-glutamate 5-phosphate => N-Acetyl-L-glutamate 5-semialdehyde. N-Acetyl-L-glutamate 5-semialdehyde + Orthophosphate + NADP+ <=> N-Acetyl-L-glutamate 5-phosphate + NADPH + H+ (R03443, EC 1.2.1.38). Catalysed by N-acetyl-gamma-glutamyl-phosphate reductase: 125816159.
4) N-Acetyl-L-glutamate 5-semialdehyde => N-Acetylornithine. N-Acetylornithine + 2-Oxoglutarate <=> N-Acetyl-L-glutamate 5-semialdehyde + L-Glutamate (R02283, EC 2.6.1.11). Catalysed by acetylornithine aminotransferase: 125827141.
5) N-Acetylornithine => L-Ornithine. Reaction R00669 or R02282.

[Urea cycle (module M00029, partly present)]
1) Ammonia => Carbamoyl phosphate. Reaction R00149.
2) Carbamoyl phosphate + L-Ornithine => L-Citrulline. Reaction R01398.
3) L-Citrulline + L-Aspartate => N-(L-Arginino)succinate. ATP + L-Citrulline + L-Aspartate <=> AMP + Diphosphate + N-(L-Arginino)succinate (R01954, EC 6.3.4.5). Catalysed by argininosuccinate synthase: 125829821.
4) N-(L-Arginino)succinate => L-Arginine + Fumarate. N-(L-Arginino)succinate <=> Fumarate + L-Arginine (R01086, EC 4.3.2.1). Catalysed by argininosuccinate lyase: 125814130.
5) L-Arginine => L-Ornithine + Urea. L-Arginine + H2O <=> L-Ornithine + Urea (R00551, EC 3.5.3.1). Catalysed by arginase: 125824867.

[Further reactions]
* L-Glutamine => Carbamoyl phosphate. 2 ATP + L-Glutamine + HCO3- + H2O <=> 2 ADP + Orthophosphate + L-Glutamate + Carbamoyl phosphate (R00575, EC 6.3.5.5). Catalysed by carbamoyl-phosphate synthase large subunit: 125808040; carbamoyl-phosphate synthase small subunit: 125811640.
* L-Glutamate <=> Ammonia. L-Glutamate + NAD+ + H2O <=> 2-Oxoglutarate + Ammonia + NADH + H+ (R00243, EC 1.4.1.3). Catalysed by glutamate dehydrogenase (NAD(P)+): 125823058.
* L-Glutamate <=> Ammonia. L-Glutamate + NADP+ + H2O <=> 2-Oxoglutarate + Ammonia + NADPH + H+ (R00248, EC 1.4.1.3, 1.4.1.4). Catalysed by glutamate dehydrogenase (NAD(P)+): 125823058; glutamate dehydrogenase (NADP+): 125810607.
* L-Glutamine => Ammonia. L-Glutamine + H2O <=> L-Glutamate + Ammonia (R00256, EC 6.3.5.5). Catalysed by carbamoyl-phosphate synthase large subunit: 125808040; carbamoyl-phosphate synthase small subunit: 125811640.
* Urea => Ammonia + HCO3-. Urea + 2 H2O <=> HCO3- + 2 Ammonia (R13420, EC 3.5.1.5). Catalysed by urease: 125817251.
* 2-Oxoglutarate => L-Glutamate. L-Aspartate + 2-Oxoglutarate <=> Oxaloacetate + L-Glutamate (R00355, EC 2.6.1.1). Catalysed by aspartate aminotransferase, chloroplastic: 125828031.
